Chondroitin sulfate biosynthesis in Cimex lectularius

Class: Glycan metabolism. Proteins placed by automatic annotation (unreviewed entries).

Member: protein xylosyltransferase (EC 2.4.2.26). Genes: LOC106671121 (A0A8I6TGX0)
  L-seryl-[protein] + UDP-alpha-D-xylose = 3-O-(beta-D-xylosyl)-L-seryl-[protein] + UDP + H(+) [RHEA:50192]
